Organism: Rhodococcus triatomae. Proteins placed by automatic annotation (unreviewed entries).

Other members. Genes: SAMN05444695_102193 (A0A1G8D3S5)

Pathway: phytoene biosynthesis (carotenoid biosynthesis) in Rhodococcus triatomae.
